Path2Models BMID000000141336: Glycosaminoglycan degradation
Organism: Ricinus communis
6 reactions and 8 genes.
The model assigns no subsystems; reactions are grouped by the KEGG pathway of their KEGG reaction, so a group may be only a fragment of its pathway. Arrows are two-way because the pipeline did not curate directions.

1. R07807_c, EC 3.2.1.23
   H2O + MNXM9338 <=> MNXM7904 + D-galactopyranose  (intracellular)
   Genes: LOC8288580

2. R07810_c, EC 3.2.1.52
   H2O + MNXM7904 <=> N-acetyl-D-galactosamine + MNXM9325  (intracellular)
   Genes: LOC8273561 or LOC8263447

3. R07809_c, EC 3.2.1.52
   H2O + MNXM9280 <=> N-acetyl-D-galactosamine + MNXM9325  (intracellular)
   Genes: LOC8273561 or LOC8263447

4. acetyl_CoA_heparan_alpha_D_glucosaminide_N_acetyltransferase, EC 2.3.1.78
   CoA + MNXM9324 <=> acetyl-CoA(4-) + MNXM9287  (intracellular)
   Genes: LOC8265158 or LOC8283983

5. R07816_c, EC 3.2.1.50
   H2O + MNXM9324 <=> N-acetyl-D-glucosamine + MNXM9329  (intracellular)
   Genes: LOC8258121

6. MNXR36465_i, EC 3.2.1.-, 3.2.1.166
   H2O + Heparan sulfate <=> MNXM9267 + Heparan sulfate  (intracellular)
   Genes: LOC8277627 or LOC8289141